A KEGG organism pathway
Organism: Phodopus roborovskii (desert hamster) (Eukaryotes > Animals > Mammals > Rodents)
Genes are placed on KEGG's reference pathway by orthology. The organism may not use every step.

Reaction sequence 1:
1. Palmitoyl-CoA => 3-Dehydrosphinganine. Palmitoyl-CoA + L-Serine <=> 3-Dehydrosphinganine + CoA + CO2 (R01281, EC 2.3.1.50). Catalysed by serine palmitoyltransferase: Sptlc3 (127221255), Sptlc1 (127229228), Sptlc2 (127230844).
2. 3-Dehydrosphinganine => Sphinganine. Sphinganine + NADP+ <=> 3-Dehydrosphinganine + NADPH + H+ (R02978, EC 1.1.1.102). Catalysed by 3-dehydrosphinganine reductase: Kdsr (127236297).
3. Sphinganine => Dihydroceramide. Acyl-CoA + Sphinganine <=> CoA + Dihydroceramide (R06517, EC 2.3.1.291, 2.3.1.297, 2.3.1.299). Catalysed by sphingoid base N-stearoyltransferase: Cers1 (127217189); sphingoid base N-palmitoyltransferase: Cers6 (127222453), Cers5 (127226073); very-long-chain ceramide synthase: Cers2 (127232823), Cers4 (127237132).
4. Dihydroceramide => N-Acylsphingosine. Dihydroceramide + 2 Ferrocytochrome b5 + Oxygen + 2 H+ <=> N-Acylsphingosine + 2 Ferricytochrome b5 + 2 H2O (R06519, EC 1.14.19.17). Catalysed by sphingolipid 4-desaturase/C4-monooxygenase: 127223705, 127223706, Degs1 (127223716), Degs2 (127231135).
5. N-Acylsphingosine => Sphingosine. N-Acylsphingosine + H2O <=> Fatty acid + Sphingosine (R01494, EC 3.5.1.23). Catalysed by alkaline ceramidase: Acer1 (127216788), Acer2 (127224922); acid ceramidase: Asah1 (127220449); neutral ceramidase: Asah2 (127233378).

Reaction sequence 2:
1. N-Acylsphingosine => Glucosylceramide. UDP-glucose + N-Acylsphingosine <=> UDP + Glucosylceramide (R01497, EC 2.4.1.80). Catalysed by ceramide glucosyltransferase: Ugcg (127224746).
2. Glucosylceramide => Lactosylceramide. Glucosylceramide + UDP-alpha-D-galactose <=> Lactosylceramide + UDP (R03354, EC 2.4.1.274). Catalysed by beta-1,4-galactosyltransferase 6: B4galt6 (127234987); beta-1,4-galactosyltransferase 5: B4galt5 (127223436).

Reaction sequence 3:
1. Sphingosine => Sphingosine 1-phosphate. Sphingosine + ATP <=> Sphingosine 1-phosphate + ADP (R01926, EC 2.7.1.91). Catalysed by sphingosine kinase: Sphk2 (127213936), Sphk1 (127219495).
2. Sphingosine 1-phosphate => Ethanolamine phosphate. Sphingosine 1-phosphate <=> Ethanolamine phosphate + Hexadecenal (R06516, EC 4.1.2.27). Catalysed by sphinganine-1-phosphate aldolase: Sgpl1 (127224005).

Reaction sequence 4:
1. N-Acylsphingosine => Galactosylceramide. UDP-alpha-D-galactose + N-Acylsphingosine <=> UDP + Galactosylceramide (R01500, EC 2.4.1.47). Catalysed by ceramide galactosyltransferase: Ugt8 (127223058).
2. Galactosylceramide => Sulfatide. 3'-Phosphoadenylyl sulfate + Galactosylceramide <=> Adenosine 3',5'-bisphosphate + Sulfatide (R04017, EC 2.8.2.11). Catalysed by galactosylceramide sulfotransferase: Gal3st1 (127233764).
3. New starting compound: 1-Alkyl-2-acylglycerol => Galactosyl-1-alkyl-2-acylglycerol. 1-Alkyl-2-acylglycerol + UDP-alpha-D-galactose <=> Galactosyl-1-alkyl-2-acylglycerol + UDP (R10804, EC 2.4.1.47). Catalysed by ceramide galactosyltransferase: Ugt8.
4. Galactosyl-1-alkyl-2-acylglycerol => Seminolipid. 3'-Phosphoadenylyl sulfate + Galactosyl-1-alkyl-2-acylglycerol <=> Adenosine 3',5'-bisphosphate + Seminolipid (R10805, EC 2.8.2.11). Catalysed by galactosylceramide sulfotransferase: Gal3st1.

Further reactions:
* Dihydroceramide => Sphinganine. Dihydroceramide + H2O <=> Fatty acid + Sphinganine (R06518, EC 3.5.1.23). Catalysed by dihydroceramidase: Acer3 (127227932); acid ceramidase: Asah1; neutral ceramidase: Asah2.
* Sphinganine => Sphinganine 1-phosphate. ATP + Sphinganine <=> ADP + Sphinganine 1-phosphate (R02976, EC 2.7.1.91). Catalysed by sphingosine kinase: Sphk2, Sphk1.
* Sphinganine 1-phosphate => Ethanolamine phosphate. Sphinganine 1-phosphate <=> Ethanolamine phosphate + Hexadecanal (R02464, EC 4.1.2.27). Catalysed by sphinganine-1-phosphate aldolase: Sgpl1.
* Sphinganine 1-phosphate => Sphinganine. Sphinganine 1-phosphate + H2O <=> Sphinganine + Orthophosphate (R06520, EC 3.1.3.4). Catalysed by phospholipid phosphatase: Plpp2 (127216686), Plpp1 (127221157), Plpp3 (127224998); sphingosine-1-phosphate phosphatase 1: Sgpp1 (127230701); sphingosine-1-phosphate phosphotase 2: Sgpp2 (127226483).
* Phytoceramide => Phytosphingosine. Phytoceramide + H2O <=> Fatty acid + Phytosphingosine (R06528, EC 3.5.1.23). Catalysed by acid ceramidase: Asah1; neutral ceramidase: Asah2.
* N-Acylsphingosine => Ceramide 1-phosphate. ATP + N-Acylsphingosine <=> ADP + Ceramide 1-phosphate (R01495, EC 2.7.1.138). Catalysed by ceramide kinase: Cerk (127225922).
* Ceramide 1-phosphate => N-Acylsphingosine. Ceramide 1-phosphate + H2O <=> N-Acylsphingosine + Orthophosphate (R06522, EC 3.1.3.4). Catalysed by phospholipid phosphatase: Plpp2, Plpp1, Plpp3; sphingosine-1-phosphate phosphatase 1: Sgpp1; sphingosine-1-phosphate phosphotase 2: Sgpp2.
* Galactosylceramide => N-Acylsphingosine. Galactosylceramide + H2O <=> D-Galactose + N-Acylsphingosine (R03617, EC 3.2.1.46). Catalysed by galactosylceramidase: Galc (127230863).
* Sphingomyelin => N-Acylsphingosine. Sphingomyelin + H2O <=> N-Acylsphingosine + Choline phosphate (R02541, EC 3.1.4.12). Catalysed by sphingomyelin phosphodiesterase: Smpd1 (127228097); sphingomyelin phosphodiesterase 2: Smpd2 (127215169); sphingomyelin phosphodiesterase 3: 127214048, Smpd3 (127234608); sphingomyelin phosphodiesterase 4: Smpd4 (127226918); ectonucleotide pyrophosphatase/phosphodiesterase family member 7: Enpp7 (127221194).
* N-Acylsphingosine <=> Sphingomyelin. N-Acylsphingosine + Phosphatidylcholine <=> Sphingomyelin + 1,2-Diacyl-sn-glycerol (R08969, EC 2.7.8.27). Catalysed by sphingomyelin synthase / ceramide phosphoethanolamine synthase / phosphatidylethanolamine phospholipase C: 127217268, Sgms2 (127223026), Sgms1 (127233484).
* N-Acylsphingosine => Ceramide phosphoethanolamine. Phosphatidylethanolamine + N-Acylsphingosine <=> Ceramide phosphoethanolamine + 1,2-Diacyl-sn-glycerol (R13541, EC 2.7.8.48). Catalysed by sphingomyelin synthase / ceramide phosphoethanolamine synthase / phosphatidylethanolamine phospholipase C: 127217268, Sgms2, Sgms1; ceramide phosphoethanolamine synthase / phosphatidylethanolamine phospholipase C: Samd8 (127214368).
* Digalactosylceramide => Galactosylceramide. Digalactosylceramide + H2O <=> Galactosylceramide + D-Galactose (R04019, EC 3.2.1.22). Catalysed by alpha-galactosidase: Gla (127218590).
* Sulfatide => Galactosylceramide. Sulfatide + H2O <=> Galactosylceramide + Sulfate (R04856, EC 3.1.6.8). Catalysed by arylsulfatase A: Arsa (127225963).
* Digalactosylceramide => Digalactosylceramide sulfate. 3'-Phosphoadenylyl sulfate + Digalactosylceramide <=> Adenosine 3',5'-bisphosphate + Digalactosylceramide sulfate (R05105, EC 2.8.2.11). Catalysed by galactosylceramide sulfotransferase: Gal3st1.
* Sphingosine => N-Acylsphingosine. Acyl-CoA + Sphingosine <=> CoA + N-Acylsphingosine (R01496, EC 2.3.1.291, 2.3.1.297, 2.3.1.299). Catalysed by sphingoid base N-stearoyltransferase: Cers1; sphingoid base N-palmitoyltransferase: Cers6, Cers5; very-long-chain ceramide synthase: Cers2, Cers4.
* Sphingosine => Psychosine. UDP-alpha-D-galactose + Sphingosine <=> UDP + Psychosine (R01928, EC 2.4.1.47). Catalysed by ceramide galactosyltransferase: Ugt8.
* Psychosine => Sphingosine. Psychosine + H2O <=> D-Galactose + Sphingosine (R13179, EC 3.2.1.46). Catalysed by galactosylceramidase: Galc.
* Glucosylceramide => N-Acylsphingosine. Glucosylceramide + H2O <=> D-Glucose + N-Acylsphingosine (R01498, EC 3.2.1.45). Catalysed by glucosylceramidase: Gba1 (127233060); non-lysosomal glucosylceramidase: Gba2 (127224590).
* Lactosylceramide => Glucosylceramide. Lactosylceramide + H2O <=> Glucosylceramide + D-Galactose (R03355, EC 3.2.1.23). Catalysed by beta-galactosidase: Glb1 (127234768).
* Lactosylceramide => Lactosylceramide sulfate. 3'-Phosphoadenylyl sulfate + Lactosylceramide <=> Adenosine 3',5'-bisphosphate + Lactosylceramide sulfate (R12960, EC 2.8.2.11). Catalysed by galactosylceramide sulfotransferase: Gal3st1.
* Lactosylceramide sulfate => Lactosylceramide. Lactosylceramide sulfate + H2O <=> Lactosylceramide + Sulfate (R12961, EC 3.1.6.8). Catalysed by arylsulfatase A: Arsa.
* Lactosylceramide sulfate => Gangliotriaosylceramide-II3 sulfate. UDP-N-acetyl-D-galactosamine + Lactosylceramide sulfate <=> UDP + Gangliotriaosylceramide-II3 sulfate (R12962, EC 2.4.1.92). Catalysed by (N-Acetylneuraminyl)-galactosylglucosylceramide N-acetylgalactosaminyltransferase: B4galnt1 (127215677).
* Gangliotriaosylceramide-II3 sulfate => Lactosylceramide sulfate. Gangliotriaosylceramide-II3 sulfate + H2O <=> Lactosylceramide sulfate + N-Acetyl-D-galactosamine (R12963, EC 3.2.1.52). Catalysed by hexosaminidase: Hexb (127221103), Hexa (127231834).
* Sphingosine 1-phosphate => Sphingosine. Sphingosine 1-phosphate + H2O <=> Sphingosine + Orthophosphate (R06521, EC 3.1.3.4). Catalysed by phospholipid phosphatase: Plpp2, Plpp1, Plpp3; sphingosine-1-phosphate phosphatase 1: Sgpp1; sphingosine-1-phosphate phosphotase 2: Sgpp2.
* GM4 => Galactosylceramide. Galactosylceramide + N-Acetylneuraminate <=> GM4 + H2O (R04018, EC 3.2.1.18). Catalysed by sialidase-1: Neu1 (127224320); sialidase-2/3/4: Neu4 (127226634), Neu2 (127226661), Neu3 (127227963).
* Globoside => alpha-D-Galactosyl-(1->4)-beta-D-galactosyl-(1->4)-beta-D-glucosyl-(1<->1)-ceramide. alpha-D-Galactosyl-(1->4)-beta-D-galactosyl-(1->4)-beta-D-glucosyl-(1<->1)-ceramide + N-Acetyl-D-galactosamine <=> Globoside + H2O (R04184, EC 3.2.1.52). Catalysed by hexosaminidase: Hexb, Hexa.
* alpha-D-Galactosyl-(1->4)-beta-D-galactosyl-(1->4)-beta-D-glucosyl-(1<->1)-ceramide => Lactosylceramide. alpha-D-Galactosyl-(1->4)-beta-D-galactosyl-(1->4)-beta-D-glucosyl-(1<->1)-ceramide + H2O <=> D-Galactose + Lactosylceramide (R03618, EC 3.2.1.22). Catalysed by alpha-galactosidase: Gla.
* D-Galactosyl-N-acetyl-D-galactosaminyl-(N-acetylneuraminyl)-D-galactosyl-D-glucosylceramide => N-Acetyl-D-galactosaminyl-(N-acetylneuraminyl)-D-galactosyl-D-glucosylceramide. D-Galactosyl-N-acetyl-D-galactosaminyl-(N-acetylneuraminyl)-D-galactosyl-D-glucosylceramide + H2O <=> N-Acetyl-D-galactosaminyl-(N-acetylneuraminyl)-D-galactosyl-D-glucosylceramide + D-Galactose (R04633, EC 3.2.1.23). Catalysed by beta-galactosidase: Glb1.
* N-Acetyl-D-galactosaminyl-(N-acetylneuraminyl)-D-galactosyl-D-glucosylceramide => GM3. N-Acetyl-D-galactosaminyl-(N-acetylneuraminyl)-D-galactosyl-D-glucosylceramide + H2O <=> GM3 + N-Acetyl-D-galactosamine (R04586, EC 3.2.1.52). Catalysed by hexosaminidase: Hexb, Hexa.
* GM3 => Lactosylceramide. Lactosylceramide + N-Acetylneuraminate <=> GM3 + H2O (R03491, EC 3.2.1.18). Catalysed by sialidase-1: Neu1; sialidase-2/3/4: Neu4, Neu2, Neu3.
* GA1 => GA2. GA1 + H2O <=> GA2 + D-Galactose (R05112, EC 3.2.1.23). Catalysed by beta-galactosidase: Glb1.
* GA2 => Lactosylceramide. GA2 + H2O <=> Lactosylceramide + N-Acetyl-D-galactosamine (R03492, EC 3.2.1.52). Catalysed by hexosaminidase: Hexb, Hexa.
* D-Glucosylsphingosine => Sphingosine. D-Glucosylsphingosine + H2O <=> D-Glucose + Sphingosine (R13178, EC 3.2.1.45). Catalysed by glucosylceramidase: Gba1; non-lysosomal glucosylceramidase: Gba2.

Other genes on the map:
* Psap (127224007): saposin [K12382]
* Psapl1 (127233788): saposin [K12382]
* Gm2a (127219272): ganglioside GM2 activator [K12383]

The pathway described above: Sphingolipid metabolism - Phodopus roborovskii (desert hamster)
KEGG pathway prob00600
Class: Metabolism > Lipid metabolism

Modules complete in this genome:
* Lactosylceramide biosynthesis (M00066)
* Sphingosine biosynthesis (M00099)
* Sphingosine degradation (M00100)
* Sulfoglycolipids biosynthesis, ceramide/1-alkyl-2-acylglycerol => sulfatide/seminolipid (M00067)
* Ceramide biosynthesis (M00094)
